Organism: Homo sapiens

Components:
1. TRMU (Mitochondrial tRNA-specific 2-thiouridylase 1, UniProt O75648)
2. MBL2 (Mannose-binding protein C, UniProt P11226)
3. COQ4 (Ubiquinone biosynthesis protein COQ4 homolog, mitochondrial, UniProt Q9Y3A0)

hu.MAP: huMAP3_12216.1
Evidence: machine learning method evidence used in automatic assertion (ECO:0008004)

Complex: Predicted complex COQ4-MBL2-TRMU
Complex Portal accession: CPX-23901